Myo-inositol degradation into D-glucuronate in Agrocybe pediades

Class: Polyol metabolism. Proteins placed by automatic annotation (unreviewed entries).

Sub-pathway: D-glucuronate from myo-inositol
Step 1 of 1: inositol oxygenase (EC 1.13.99.1). Genes: D9613_009874 (A0A8H4QWC0)
  myo-inositol + O2 = D-glucuronate + H2O + H(+) [RHEA:23696]
